Organism: Moritella viscosa, genome GCA_000953735.1 (Gammaproteobacteria); 1 of 7 orthologous groups of one pathway present.

- DotG, Type IVB secretion/DNA transfer system protein DotG/IcmE, contains pentapeptide repeats (COG1357): MVIS_0051 (CED58093.1, 218 aa)
Not found in this genome: DotC (COG6034), DotD (COG6035), DotE (COG6036), DotF (COG6037), DotH (COG6038), DotN (COG6039)

Pathway or system: Type IVB secretion/DNA transfer system.
